Fructose and mannose metabolism - Cucumis sativus (cucumber)
KEGG pathway csv00051
Organism: Cucumis sativus (cucumber) (Eukaryotes > Plants > Eudicots > Cucumber family)
The steps and any description are KEGG's general ones. This genome's genes are matched to them by orthology.
Class: Metabolism > Carbohydrate metabolism

## GDP-Man biosynthesis, Man => GDP-Man (module M01015, complete in this genome)
Step 1: D-Mannose => D-Mannose 6-phosphate. ATP + D-Mannose <=> ADP + D-Mannose 6-phosphate (R01326, EC 2.7.1.1). Catalysed by hexokinase: 101208701, 101215511, 101216058, 101218300, 101219491, 101221598.
Step 2: D-Mannose 6-phosphate <=> D-Mannose 1-phosphate (R01818, EC 5.4.2.8). Catalysed by phosphomannomutase: 101212422.
Step 3: D-Mannose 1-phosphate => GDP-mannose. GTP + D-Mannose 1-phosphate <=> Diphosphate + GDP-mannose (R00885, EC 2.7.7.13). Catalysed by mannose-1-phosphate guanylyltransferase: 101211496, 101213901, 101220533.

## GDP-L-Fuc biosynthesis, GDP-Man => GDP-L-Fuc (module M01016, complete in this genome)
Step 1: GDP-mannose => GDP-4-dehydro-6-deoxy-D-mannose. GDP-mannose <=> GDP-4-dehydro-6-deoxy-D-mannose + H2O (R00888, EC 4.2.1.47). Catalysed by GDPmannose 4,6-dehydratase: 101208005.
Step 2: GDP-4-dehydro-6-deoxy-D-mannose => GDP-L-fucose. GDP-L-fucose + NADP+ <=> GDP-4-dehydro-6-deoxy-D-mannose + NADPH + H+ (R05692, EC 1.1.1.271). Catalysed by GDP-L-fucose synthase: 101216327.

## Further reactions
* D-Fructose 6-phosphate <=> D-Mannose 6-phosphate. D-Mannose 6-phosphate <=> D-Fructose 6-phosphate (R00772, EC 5.3.1.8). Catalysed by mannose-6-phosphate isomerase: 101220595, 101223130.
* D-Fructose => D-Fructose 6-phosphate. ATP + D-Fructose <=> ADP + D-Fructose 6-phosphate (R00760, EC 2.7.1.1, 2.7.1.4). Catalysed by hexokinase: 101208701, 101215511, 101216058, 101218300, 101219491, 101221598; fructokinase: 101212568, 101213366, 101213621.
* D-Fructose 6-phosphate => D-Fructose 1,6-bisphosphate. ATP + D-Fructose 6-phosphate <=> ADP + D-Fructose 1,6-bisphosphate (R00756, EC 2.7.1.11). Catalysed by 6-phosphofructokinase 1: 101202739, 101204973, 101211230, 101219465, 101220466, 101220704.
* D-Fructose 1,6-bisphosphate => D-Fructose 6-phosphate. D-Fructose 1,6-bisphosphate + H2O <=> D-Fructose 6-phosphate + Orthophosphate (R00762, EC 3.1.3.11). Catalysed by fructose-1,6-bisphosphatase I: 101205576, 101206118, 101211447, 101211927.
* D-Fructose 6-phosphate <=> D-Fructose 1,6-bisphosphate. Diphosphate + D-Fructose 6-phosphate <=> Orthophosphate + D-Fructose 1,6-bisphosphate (R00764, EC 2.7.1.90). Catalysed by diphosphate-dependent phosphofructokinase: 101203616, 101208728, 101215219.
* D-Fructose 1,6-bisphosphate <=> D-Glyceraldehyde 3-phosphate. D-Fructose 1,6-bisphosphate <=> Glycerone phosphate + D-Glyceraldehyde 3-phosphate (R01068, EC 4.1.2.13). Catalysed by fructose-bisphosphate aldolase, class I: 101204323, 101209044, 101209429, 101218080, 101219476.
* D-Glyceraldehyde 3-phosphate <=> Glycerone phosphate (R01015, EC 5.3.1.1). Catalysed by triosephosphate isomerase (TIM): 101202773, 101213372, 101218311.
* beta-D-Fructose 2,6-bisphosphate => D-Fructose 6-phosphate. beta-D-Fructose 2,6-bisphosphate + H2O <=> D-Fructose 6-phosphate + Orthophosphate (R00763, EC 3.1.3.46). Catalysed by 6-phosphofructo-2-kinase / fructose-2,6-biphosphatase 3: 101214487.
* D-Fructose 1-phosphate <=> Glycerone phosphate + D-Glyceraldehyde (R02568, EC 4.1.2.13). Catalysed by fructose-bisphosphate aldolase, class I: 101204323, 101209044, 101209429, 101218080, 101219476.
* beta-D-Fructose 2,6-bisphosphate => beta-D-Fructose 6-phosphate. beta-D-Fructose 2,6-bisphosphate + H2O <=> beta-D-Fructose 6-phosphate + Orthophosphate (R02731, EC 3.1.3.46). Catalysed by 6-phosphofructo-2-kinase / fructose-2,6-biphosphatase 3: 101214487.
* 1,4-beta-D-Mannan => D-Mannose. 1,4-beta-D-Mannan + (n-1) H2O <=> n D-Mannose (R01332, EC 3.2.1.78). Catalysed by mannan endo-1,4-beta-mannosidase: 101205185, 101205464, 101206286, 101221789, 101222408, 101222882.
* ADP-mannose => D-Mannose 1-phosphate. ADP-mannose + H2O <=> AMP + D-Mannose 1-phosphate (R02677, EC 3.6.1.21). Catalysed by ADP-sugar diphosphatase: 101208090.
* D-Sorbitol <=> D-Fructose. D-Sorbitol + NAD+ <=> D-Fructose + NADH + H+ (R00875, EC 1.1.1.14). Catalysed by L-iditol 2-dehydrogenase: 101221690, 101221918.
* alpha-D-Glucose <=> D-Fructose (R00878, EC 5.3.1.5). Catalysed by xylose isomerase: 101209640.

## Compounds on the reference map, across all species
D-Fructose 6-phosphate; D-Fructose; GDP-mannose; Glycerone phosphate; D-Glyceraldehyde 3-phosphate; D-Mannose; (S)-Lactate; L-Sorbose; alpha-D-Glucose; D-Mannose 6-phosphate; GDP-L-fucose; D-Fructose 1,6-bisphosphate; Mannitol; (S)-Lactaldehyde; Mannan; L-Rhamnose; D-Glyceraldehyde; D-Mannose 1-phosphate; D-Mannitol 1-phosphate; beta-D-Fructose 2,6-bisphosphate; D-Sorbitol; L-Rhamnulose; GDP-D-mannuronate; L-Fucose; D-Fructose 1-phosphate; Sorbitol 6-phosphate; L-Fuculose 1-phosphate; L-Rhamnulose 1-phosphate; GDP-4-dehydro-6-deoxy-D-mannose; Fructan; D-Allose; L-Fuconate; L-Fuculose; (Alginate)n; L-Rhamnonate; L-Rhamnofuranose; 1,4-beta-D-Mannan; Sorbose 1-phosphate; D-Allose 6-phosphate; GDP-6-deoxy-D-talose; L-Fucose 1-phosphate; L-Rhamnono-1,4-lactone; GDP-6-deoxy-D-mannose; beta-D-Fructose 2-phosphate; 2-Dehydro-3-deoxy-L-fuconate; 2-Dehydro-3-deoxy-L-rhamnonate; (beta-D-Mannuronate)n; Oligouronide with 4-deoxy-alpha-L-erythro-hex-4-enopyranuronosyl group; ADP-mannose; 2-(alpha-D-Mannosyl)-3-phosphoglycerate; 2-O-(alpha-D-Mannosyl)-D-glycerate; L-Fucono-1,5-lactone; D-Allulose 6-phosphate; 2,4-Diketo-3-deoxy-L-fuconate; alpha-L-Fucopyranose; beta-L-Fucopyranose

## Modules complete in this genome
* Ascorbate biosynthesis, plants, fructose-6P => ascorbate (M00114)
* GDP-L-Fuc biosynthesis, GDP-Man => GDP-L-Fuc (M01016)
* GDP-Man biosynthesis, Man => GDP-Man (M01015)
* GDP-Man biosynthesis, Fru-6P => GDP-Man (M01000)

## Related pathways
* Glycolysis / Gluconeogenesis; Galactose metabolism; Ascorbate and aldarate metabolism; N-Glycan biosynthesis; Amino sugar and nucleotide sugar metabolism; Pyruvate metabolism
